Isoprenoid biosynthesis in Salimicrobium jeotgali MJ3

Genome GCF_001685435.2 (Bacilli); 12 of 18 orthologous groups present.

- GlpA, Glycerol-3-phosphate dehydrogenase (COG0578; EC 1.1.5.3): AAV35_RS03430 (WP_008587089.1, 554 aa)
- GpsA, Glycerol-3-phosphate dehydrogenase (COG0240; EC 1.1.1.94): AAV35_RS06155 (WP_008587479.1, 346 aa)
- DAK1, Dihydroxyacetone kinase (COG2376; EC 2.7.1.29;EC 2.7.1.121): AAV35_RS12395 (WP_008591136.1, 206 aa), AAV35_RS12400 (WP_008591133.1, 331 aa)
- Idi, Isopentenyldiphosphate isomerase (COG1443; EC 5.3.3.2): AAV35_RS10585 (WP_008588289.1, 192 aa)
- LldD, Isopentenyl-diphosphate delta-isomerase (COG1304; EC 5.3.3.2): AAV35_RS06145 (WP_008587476.1, 337 aa)
- Dxr, 1-deoxy-D-xylulose 5-phosphate reductoisomerase (COG0743; EC 1.1.1.267): AAV35_RS07005 (WP_008587838.1, 381 aa)
- IspA, Geranylgeranyl pyrophosphate synthase (COG0142; EC 2.5.1.10): AAV35_RS05800 (WP_008588933.1, 290 aa), AAV35_RS06190 (WP_008587497.1, 324 aa)
- IspD, 2-C-methyl-D-erythritol 4-phosphate cytidylyltransferase (COG1211; EC 2.7.7.60): AAV35_RS13310 (WP_008592472.1, 225 aa)
- IspE, 4-diphosphocytidyl-2-C-methyl-D-erythritol 2-phosphate synthase (COG1947; EC 2.7.1.148): AAV35_RS13555 (WP_008591370.1, 289 aa)
- IspF, 2-C-methyl-D-erythritol 2,4-cyclodiphosphate synthase (COG0245; EC 4.6.1.12): AAV35_RS13305 (WP_008592474.1, 161 aa)
- IspG, 4-hydroxy-3-methylbut-2-enyl diphosphate synthase IspG/GcpE (COG0821; EC 1.17.7.1;EC 1.17.7.3): AAV35_RS05580 (WP_143023821.1, 365 aa)
- IspH, 4-Hydroxy-3-methylbut-2-enyl diphosphate reductase IspH (COG0761; EC 1.17.7.4): AAV35_RS05565 (WP_008588819.1, 323 aa)
Not found in this genome: GldA (COG0371), PksG (COG3425), HMG1 (COG1257), ERG12 (COG1577), ERG8 (COG3890), MVD1 (COG3407)
